Organism: Reichenbachiella BKB1-1, genome GCF_025502585.1 (Bacteroidota); 5 of 11 orthologous groups of one pathway present.

- Gdh, Glucose 1-dehydrogenase (COG1063; EC 1.1.1.47): N6H18_RS11570 (WP_262308435.1, 339 aa), N6H18_RS16700 (WP_262309424.1, 337 aa)
  (1) D-glucose + NADP(+) = D-glucono-1,5-lactone + NADPH + H(+). (2) D-glucose + NAD(+) = D-glucono-1,5-lactone + NADH + H(+)
- Gnl, Gluconolactonase (COG3386; EC 3.1.1.17): N6H18_RS11305 (WP_262308384.1, 323 aa)
  D-glucono-1,5-lactone + H2O = D-gluconate + H(+)
- GntK, Gluconate kinase (COG3265; EC 2.7.1.12): N6H18_RS01705 (WP_262310114.1, 167 aa)
  D-gluconate + ATP = 6-phospho-D-gluconate + ADP + H(+)
- GntF, Gluconate kinase (COG1070; EC 2.7.1.12): N6H18_RS17660 (WP_262309605.1, 494 aa), N6H18_RS18585 (WP_262309786.1, 661 aa)
  D-gluconate + ATP = 6-phospho-D-gluconate + ADP + H(+)
- Gad, Gluconate dehydratase (COG4948; EC 4.2.1.39): N6H18_RS08365 (WP_262311383.1, 362 aa), N6H18_RS11585 (WP_262308437.1, 373 aa), N6H18_RS15625 (WP_262309216.1, 353 aa)
  D-gluconate = 2-dehydro-3-deoxy-D-gluconate + H2O
Not found in this genome: Gld (COG2303), CutA (COG1529), CutB (COG1319), CutC (COG2080), GckA (COG2379), GarK (COG1929)

Pathway or system: Non-phosphorylated Entner-Doudoroff pathway.
